Organism: Corynebacterium maris DSM 45190. Proteins placed by automatic annotation (unreviewed entries).

Sub-pathway: menaquinol from 1,4-dihydroxy-2-naphthoate
Step 1 of 2: 1,4-dihydroxy-2-naphthoate polyprenyltransferase (EC 2.5.1.74). Genes: menA (B841_02215, S5TG79)
  an all-trans-polyprenyl diphosphate + 1,4-dihydroxy-2-naphthoate + H(+) = a 2-demethylmenaquinol + CO2 + diphosphate [RHEA:26478]
Step 2 of 2: demethylmenaquinone methyltransferase (EC 2.1.1.163). Genes: menG (B841_02300, S5TGZ5)
  a 2-demethylmenaquinol + S-adenosyl-L-methionine = a menaquinol + S-adenosyl-L-homocysteine + H(+) [RHEA:42640]

Not placed at a step:
Member: 2-succinyl-5-enolpyruvyl-6-hydroxy-3-cyclohexene-1-carboxylic-acid synthase (EC 2.2.1.9). Genes: menD (B841_02285, S5T085)
  isochorismate + 2-oxoglutarate + H(+) = 5-enolpyruvoyl-6-hydroxy-2-succinyl-cyclohex-3-ene-1-carboxylate + CO2 [RHEA:25593]
Member: 1,4-dihydroxy-2-naphthoyl-CoA synthase (EC 4.1.3.36). Genes: menB (B841_02250, S5TGY5)
  2-succinylbenzoyl-CoA + H(+) = 1,4-dihydroxy-2-naphthoyl-CoA + H2O [RHEA:26562]

Pathway: menaquinone biosynthesis (quinol/quinone metabolism) in Corynebacterium maris DSM 45190.
